Organism: Salvia bowleyana
Source: MapMan bin assignment (PLAZA 5.0)

Genes assigned to this bin (1):
- SalBow3G0779

MapMan bin: Protein biosynthesis > organelle machinery > mitochondrial ribosome > large ribosomal subunit proteome > component mtRPL30
Identifier: 17.7.1.1.27
Parent bin: Protein biosynthesis > organelle machinery > mitochondrial ribosome > large ribosomal subunit proteome
